Gut microbiome atlas model msp_1488: Biotin metabolism
Organism: unclassified Bacteroidales (metagenomic species pangenome msp_1488)
5 reactions.
The model file names no subsystems; reactions are grouped by the subsystem or pathway that their identifiers have in BiGG, VMH, KEGG or MetaCyc, so a group may be only a fragment of its pathway.

- PPi + Biotinyl-5-AMP => ATP + H+ + BIOT in the cytosol. Biotin:CoA ligase (AMP-forming) (EC 6.2.1.11, 6.3.4.9, 6.3.4.10, 6.3.4.11, 6.3.4.15), no gene assigned.
- ATP + CO2 + 7-8-Diaminononanoate => ADP + Phosphate + 3 H+ + Dethiobiotin in the cytosol. 7,8-Diaminononanoate:carbon-dioxide cyclo-ligase (EC 6.3.3.3), no gene assigned.
- L-Alanine + H+ + Pimeloyl-CoA => CoA + CO2 + 8-Amino-7-oxononanoate in the cytosol. 6-Carboxyhexanoyl-CoA:L-alanine C-carboxyhexanoyltransferase (EC 2.3.1.47), no gene assigned.
- 7-8-Diaminononanoate + S-Adenosyl-4-methylthio-2-oxobutanoate => S-Adenosyl-L-methionine + 8-Amino-7-oxononanoate in the cytosol. S-Adenosyl-L-methionine:8-amino-7-oxononanoate aminotransferase (EC 2.6.1.62), no gene assigned.
- Biotinyl-5-AMP + Apo-[carboxylase] => AMP + Holo-[carboxylase] in the cytosol. Biotinyl-5'-AMP:apo-[carboxylase] ligase (AMP-forming) (EC 6.3.4.9, 6.3.4.10, 6.3.4.11, 6.3.4.15), no gene assigned.